A KEGG organism pathway
Organism: Caulobacter henricii (Prokaryotes > Bacteria > Alphaproteobacteria > Caulobacter)
The steps and any description are KEGG's general ones. This genome's genes are matched to them by orthology.

## Reactions
  D-Glucose 1-phosphate => UDP-glucose. UTP + D-Glucose 1-phosphate <=> Diphosphate + UDP-glucose (R00289, EC 2.7.7.9). Catalysed by UTP--glucose-1-phosphate uridylyltransferase: AQ619_17285.
  D-Glucose 1-phosphate <=> D-Glucose 6-phosphate (R08639, EC 5.4.2.2). Catalysed by phosphoglucomutase: AQ619_16725; phosphomannomutase / phosphoglucomutase: AQ619_11050.
  D-Glucose => D-Glucose 6-phosphate. ATP + D-Glucose <=> ADP + D-Glucose 6-phosphate (R00299, EC 2.7.1.2). Catalysed by glucokinase: AQ619_11580.
  D-Glucose 6-phosphate <=> D-Fructose 6-phosphate (R00771, EC 5.3.1.9). Catalysed by glucose-6-phosphate isomerase: AQ619_00945.
  Cellobiose => D-Glucose. Cellobiose + H2O <=> 2 D-Glucose (R00306, EC 3.2.1.21). Catalysed by beta-glucosidase: AQ619_04910, AQ619_11570, AQ619_12835, AQ619_03760; beta-glucosidase: AQ619_11990.
  Cellulose => Cellodextrin. Cellulose + H2O <=> Cellulose + Cellodextrin (R11307, EC 3.2.1.4). Catalysed by endoglucanase: AQ619_10845.
  Cellodextrin => Cellobiose + D-Glucose. Cellodextrin + (n-2) H2O <=> (n-2) D-Glucose + Cellobiose (R02887, EC 3.2.1.21). Catalysed by beta-glucosidase: AQ619_04910, AQ619_11570, AQ619_12835, AQ619_03760; beta-glucosidase: AQ619_11990.
  Cellodextrin <=> Cellobiose (R11308, EC 3.2.1.4). Catalysed by endoglucanase: AQ619_10845.
  Starch => D-Glucose. Starch + H2O <=> D-Glucose + Starch (R01790, EC 3.2.1.3). Catalysed by glucoamylase: AQ619_06040.
  Maltose => D-Glucose. Maltose + H2O <=> 2 D-Glucose (R00028, EC 3.2.1.20). Catalysed by alpha-glucosidase: AQ619_06015, AQ619_06025, AQ619_10690.
  Dextrin => D-Glucose. Dextrin + H2O <=> D-Glucose + Dextrin (R01791, EC 3.2.1.3). Catalysed by glucoamylase: AQ619_06040.
  Sucrose => D-Glucose + D-Fructose. Sucrose + H2O <=> D-Fructose + D-Glucose (R00801, EC 3.2.1.20). Catalysed by alpha-glucosidase: AQ619_06015, AQ619_06025, AQ619_10690.
  D-Fructose => D-Fructose 6-phosphate. ATP + D-Fructose <=> ADP + D-Fructose 6-phosphate (R00760, EC 2.7.1.4). Catalysed by fructokinase: AQ619_10385, AQ619_03615, AQ619_06790.
  Sucrose => D-Fructose + Amylose. Sucrose + Amylose <=> D-Fructose + Amylose (R01823, EC 2.4.1.4). Catalysed by amylosucrase: AQ619_06785.
  beta-D-Glucoside => D-Glucose. beta-D-Glucoside + H2O <=> D-Glucose + ROH (R03527, EC 3.2.1.21). Catalysed by beta-glucosidase: AQ619_04910, AQ619_11570, AQ619_12835, AQ619_03760; beta-glucosidase: AQ619_11990.

The pathway described above: Starch and sucrose metabolism - Caulobacter henricii
KEGG pathway chq00500
Class: Metabolism > Carbohydrate metabolism
